Fatty acid beta-oxidation in Magnetospirillum aberrantis SpK

Class: Lipid metabolism. Proteins placed by automatic annotation (unreviewed entries).

Member: 3-hydroxyacyl-CoA dehydrogenase (EC 1.1.1.35). Genes: G4223_05970 (A0A7C9UVT8)
  a (3S)-3-hydroxyacyl-CoA + NAD(+) = a 3-oxoacyl-CoA + NADH + H(+) [RHEA:22432]
Other members. Genes: G4223_00295 (A0A7C9UWM0)
